Organism: Davidia involucrata
Source: MapMan bin assignment (PLAZA 5.0)

Genes assigned to this bin (1):
- Dinv11117

MapMan bin: DNA damage response > base excision repair (BER) > apurinic/apyrimidinic (AP) endonuclease activities > AP-endonuclease (APE1)
Identifier: 14.5.10.1
Parent bin: DNA damage response > base excision repair (BER) > apurinic/apyrimidinic (AP) endonuclease activities
